TRNAU1AP: predicted functional interactions
Reactome functional interaction network. Organism: Homo sapiens.

TRNAU1AP has a predicted functional interaction (classifier score) with SECISBP2 (0.91).